Organism: Mus musculus (translated from human by orthology)

Regulation collected from pathway and interaction resources:
Wnk1 (Serine/threonine-protein kinase WNK1) activates [this gene product] [HPRD, PhosphoPoint, REACH, SIGNOR, Sparser, Wang, iPTMnet, phosphoELM; PMID 15350218]
Ar (Androgen receptor) regulates transcription of [this gene product] [HTRIdb; PMID 20610535]

Target: Syt2
Identifier: A0A0R4J2C2